7,8-dihydroneopterin triphosphate biosynthesis in Streptomyces toyocaensis

Class: Cofactor biosynthesis. Proteins placed by automatic annotation (unreviewed entries).

Sub-pathway: 7,8-dihydroneopterin triphosphate from GTP
Step 1 of 1: GTP cyclohydrolase I (EC 3.5.4.16). Genes: folE (BU52_15350, A0A081XSB7)
  GTP + H2O = 7,8-dihydroneopterin 3'-triphosphate + formate + H(+) [RHEA:17473]
